Molybdopterin biosynthesis in Micromonospora phaseoli

Class: Cofactor biosynthesis. Proteins placed by automatic annotation (unreviewed entries).

Member: molybdopterin molybdotransferase (EC 2.10.1.1). Genes: SAMN05443287_105120 (A0A1H6ZIG2), SAMN05443287_107113 (A0A1H7B986)
  adenylyl-molybdopterin + molybdate = Mo-molybdopterin + AMP + H(+) [RHEA:35047]
Member: GTP 3',8-cyclase (EC 4.1.99.22). Genes: moaA (SAMN05443287_107101, A0A1H7B8R4)
  GTP + AH2 + S-adenosyl-L-methionine = (8S)-3',8-cyclo-7,8-dihydroguanosine 5'-triphosphate + 5'-deoxyadenosine + L-methionine + A + H(+) [RHEA:49576]
Member: cyclic pyranopterin monophosphate synthase (EC 4.6.1.17). Genes: moaC (SAMN05443287_107115, A0A1H7BJ93)
  (8S)-3',8-cyclo-7,8-dihydroguanosine 5'-triphosphate = cyclic pyranopterin phosphate + diphosphate [RHEA:49580]
